L-histidine degradation into L-glutamate in Nocardioides marinus

Class: Amino-acid degradation. Proteins placed by automatic annotation (unreviewed entries).

Sub-pathway: N-formimidoyl-L-glutamate from L-histidine
Step 1 of 3: histidine ammonia-lyase (EC 4.3.1.3). Genes: BKA05_003303 (A0A7Y9YGK2)
  L-histidine = trans-urocanate + NH4(+) [RHEA:21232]
Step 2 of 3: urocanate hydratase (EC 4.2.1.49). Genes: hutU (BKA05_003302, A0A7Y9YIB6)
  4-imidazolone-5-propanoate = trans-urocanate + H2O [RHEA:13101]
Step 3 of 3: imidazolonepropionase (EC 3.5.2.7). Genes: hutI (BKA05_003287, A0A7Y9YIA6)
  4-imidazolone-5-propanoate + H2O = N-formimidoyl-L-glutamate [RHEA:23660]
